Gut microbiome atlas model msp_0402: Phosphonate and phosphinate metabolism
Organism: unclassified Lachnoclostridium (metagenomic species pangenome msp_0402)
3 reactions.
The model file names no subsystems; reactions are grouped by the subsystem or pathway that their identifiers have in BiGG, VMH, KEGG or MetaCyc, so a group may be only a fragment of its pathway.

1. Phosphoenolpyruvate 2,3-phosphonomutase, EC 5.4.2.9
   Phosphoenolpyruvate => H+ + 3-Phosphonopyruvate  (cytosol)

2. (2-Aminoethyl)phosphonate:pyruvate aminotransferase, EC 2.6.1.37
   Pyruvate + Ciliatine <=> L-Alanine + Phosphonoacetaldehyde  (cytosol)

3. acetyl-CoA:demethylphosphinothricin N-acetyltransferase, EC 2.3.1.-, 2.3.1.183
   Acetyl-CoA + Demethylphosphinothricin <=> CoA + N-Adpt  (cytosol)